Receptor: Rxfp4
Organism: Rattus norvegicus

Ligands in cell-cell communication lists:
- Insl5: listed by ConnectomeDB2025; inferred from the human pair; PMID 15525639
- Kng2l1: listed by ConnectomeDB2025; inferred from the human pair; PMID 14530218
- Rln3 (Relaxin-3): listed by ConnectomeDB2025; inferred from the human pair; PMID 14522967, 15367576